Pathway: Fatty acid degradation - Mycolicibacterium insubricum
KEGG pathway mij00071
Organism: Mycolicibacterium insubricum (Prokaryotes > Bacteria > Actinomycetota > Mycolicibacterium)
The steps and any description are KEGG's general ones. This genome's genes are matched to them by orthology.
Class: Metabolism > Lipid metabolism

beta-Oxidation (module M00087, complete in this genome)
1) Palmitoyl-CoA => trans-Hexadec-2-enoyl-CoA. Palmitoyl-CoA + FAD <=> trans-Hexadec-2-enoyl-CoA + FADH2 (R01279, EC 1.3.3.6, 1.3.8.7, 1.3.8.8). Catalysed by acyl-CoA oxidase: MINS_32860; acyl-CoA dehydrogenase: MINS_02440, fadE2 (MINS_07520), MINS_18460, acd (MINS_31980), MINS_35150, MINS_35880, MINS_35910, MINS_39850; long-chain-acyl-CoA dehydrogenase: MINS_02330, fadE20 (MINS_22430).
2) trans-Hexadec-2-enoyl-CoA <=> (S)-3-Hydroxyhexadecanoyl-CoA. (S)-3-Hydroxyhexadecanoyl-CoA <=> trans-Hexadec-2-enoyl-CoA + H2O (R04738, EC 4.2.1.17). Catalysed by enoyl-CoA hydratase: echA17 (MINS_19340), MINS_24510, MINS_34410, MINS_38870; 3-hydroxyacyl-CoA dehydrogenase / enoyl-CoA hydratase / 3-hydroxybutyryl-CoA epimerase: MINS_40870.
3) (S)-3-Hydroxyhexadecanoyl-CoA <=> 3-Oxopalmitoyl-CoA. (S)-3-Hydroxyhexadecanoyl-CoA + NAD+ <=> 3-Oxopalmitoyl-CoA + NADH + H+ (R04737, EC 1.1.1.35). Catalysed by 3-hydroxyacyl-CoA dehydrogenase / enoyl-CoA hydratase / 3-hydroxybutyryl-CoA epimerase: MINS_40870.
4) 3-Oxopalmitoyl-CoA <=> Tetradecanoyl-CoA + Acetyl-CoA. Tetradecanoyl-CoA + Acetyl-CoA <=> CoA + 3-Oxopalmitoyl-CoA (R03991, EC 2.3.1.16). Catalysed by acetyl-CoA acyltransferase: MINS_08400, MINS_00300, fadA6 (MINS_00430), MINS_30960, MINS_35890, ltp1 (MINS_38930).
5) Tetradecanoyl-CoA => trans-Tetradec-2-enoyl-CoA. Tetradecanoyl-CoA + FAD <=> trans-Tetradec-2-enoyl-CoA + FADH2 (R03990, EC 1.3.3.6, 1.3.8.7, 1.3.8.8). Catalysed by acyl-CoA oxidase: MINS_32860; acyl-CoA dehydrogenase: MINS_02440, fadE2, MINS_18460, acd, MINS_35150, MINS_35880, MINS_35910, MINS_39850; long-chain-acyl-CoA dehydrogenase: MINS_02330, fadE20.
6) trans-Tetradec-2-enoyl-CoA <=> (S)-3-Hydroxytetradecanoyl-CoA. (S)-3-Hydroxytetradecanoyl-CoA <=> trans-Tetradec-2-enoyl-CoA + H2O (R04740, EC 4.2.1.17). Catalysed by enoyl-CoA hydratase: echA17, MINS_24510, MINS_34410, MINS_38870; 3-hydroxyacyl-CoA dehydrogenase / enoyl-CoA hydratase / 3-hydroxybutyryl-CoA epimerase: MINS_40870.
7) (S)-3-Hydroxytetradecanoyl-CoA <=> 3-Oxotetradecanoyl-CoA. (S)-3-Hydroxytetradecanoyl-CoA + NAD+ <=> 3-Oxotetradecanoyl-CoA + NADH (R04739, EC 1.1.1.35). Catalysed by 3-hydroxyacyl-CoA dehydrogenase / enoyl-CoA hydratase / 3-hydroxybutyryl-CoA epimerase: MINS_40870.
8) 3-Oxotetradecanoyl-CoA <=> Lauroyl-CoA + Acetyl-CoA. Lauroyl-CoA + Acetyl-CoA <=> CoA + 3-Oxotetradecanoyl-CoA (R03858, EC 2.3.1.16). Catalysed by acetyl-CoA acyltransferase: MINS_08400, MINS_00300, fadA6, MINS_30960, MINS_35890, ltp1.
9) Lauroyl-CoA => 2-trans-Dodecenoyl-CoA. Lauroyl-CoA + FAD <=> 2-trans-Dodecenoyl-CoA + FADH2 (R03857, EC 1.3.3.6, 1.3.8.7, 1.3.8.8). Catalysed by acyl-CoA oxidase: MINS_32860; acyl-CoA dehydrogenase: MINS_02440, fadE2, MINS_18460, acd, MINS_35150, MINS_35880, MINS_35910, MINS_39850; long-chain-acyl-CoA dehydrogenase: MINS_02330, fadE20.
10) 2-trans-Dodecenoyl-CoA <=> (S)-3-Hydroxydodecanoyl-CoA. (S)-3-Hydroxydodecanoyl-CoA <=> 2-trans-Dodecenoyl-CoA + H2O (R04170, EC 4.2.1.17). Catalysed by enoyl-CoA hydratase: echA17, MINS_24510, MINS_34410, MINS_38870; 3-hydroxyacyl-CoA dehydrogenase / enoyl-CoA hydratase / 3-hydroxybutyryl-CoA epimerase: MINS_40870.
11) (S)-3-Hydroxydodecanoyl-CoA <=> 3-Oxododecanoyl-CoA. (S)-3-Hydroxydodecanoyl-CoA + NAD+ <=> 3-Oxododecanoyl-CoA + NADH + H+ (R04741, EC 1.1.1.35). Catalysed by 3-hydroxyacyl-CoA dehydrogenase / enoyl-CoA hydratase / 3-hydroxybutyryl-CoA epimerase: MINS_40870.
12) 3-Oxododecanoyl-CoA <=> Decanoyl-CoA + Acetyl-CoA. Decanoyl-CoA + Acetyl-CoA <=> CoA + 3-Oxododecanoyl-CoA (R04742, EC 2.3.1.16). Catalysed by acetyl-CoA acyltransferase: MINS_08400, MINS_00300, fadA6, MINS_30960, MINS_35890, ltp1.
13) Decanoyl-CoA => trans-Dec-2-enoyl-CoA. Decanoyl-CoA + FAD <=> trans-Dec-2-enoyl-CoA + FADH2 (R04754, EC 1.3.3.6, 1.3.8.7, 1.3.8.8). Catalysed by acyl-CoA oxidase: MINS_32860; acyl-CoA dehydrogenase: MINS_02440, fadE2, MINS_18460, acd, MINS_35150, MINS_35880, MINS_35910, MINS_39850; long-chain-acyl-CoA dehydrogenase: MINS_02330, fadE20.
14) trans-Dec-2-enoyl-CoA <=> (S)-Hydroxydecanoyl-CoA. (S)-Hydroxydecanoyl-CoA <=> trans-Dec-2-enoyl-CoA + H2O (R04744, EC 4.2.1.17). Catalysed by enoyl-CoA hydratase: echA17, MINS_24510, MINS_34410, MINS_38870; 3-hydroxyacyl-CoA dehydrogenase / enoyl-CoA hydratase / 3-hydroxybutyryl-CoA epimerase: MINS_40870.
15) (S)-Hydroxydecanoyl-CoA <=> 3-Oxodecanoyl-CoA. (S)-Hydroxydecanoyl-CoA + NAD+ <=> 3-Oxodecanoyl-CoA + NADH + H+ (R04743, EC 1.1.1.35). Catalysed by 3-hydroxyacyl-CoA dehydrogenase: MINS_39920.
16) 3-Oxodecanoyl-CoA <=> Octanoyl-CoA + Acetyl-CoA. Octanoyl-CoA + Acetyl-CoA <=> CoA + 3-Oxodecanoyl-CoA (R03778, EC 2.3.1.16). Catalysed by acetyl-CoA acyltransferase: MINS_08400, MINS_00300, fadA6, MINS_30960, MINS_35890, ltp1.
17) Octanoyl-CoA => trans-Oct-2-enoyl-CoA. Octanoyl-CoA + FAD <=> trans-Oct-2-enoyl-CoA + FADH2 (R03777, EC 1.3.3.6, 1.3.8.7, 1.3.8.8). Catalysed by acyl-CoA oxidase: MINS_32860; acyl-CoA dehydrogenase: MINS_02440, fadE2, MINS_18460, acd, MINS_35150, MINS_35880, MINS_35910, MINS_39850; long-chain-acyl-CoA dehydrogenase: MINS_02330, fadE20.
18) trans-Oct-2-enoyl-CoA <=> (S)-3-Hydroxyoctanoyl-CoA. (S)-3-Hydroxyoctanoyl-CoA <=> trans-Oct-2-enoyl-CoA + H2O (R04746, EC 4.2.1.17). Catalysed by enoyl-CoA hydratase: echA17, MINS_24510, MINS_34410, MINS_38870; 3-hydroxyacyl-CoA dehydrogenase / enoyl-CoA hydratase / 3-hydroxybutyryl-CoA epimerase: MINS_40870.
19) (S)-3-Hydroxyoctanoyl-CoA <=> 3-Oxooctanoyl-CoA. (S)-3-Hydroxyoctanoyl-CoA + NAD+ <=> 3-Oxooctanoyl-CoA + NADH + H+ (R04745, EC 1.1.1.35). Catalysed by 3-hydroxyacyl-CoA dehydrogenase / enoyl-CoA hydratase / 3-hydroxybutyryl-CoA epimerase: MINS_40870.
20) 3-Oxooctanoyl-CoA <=> Hexanoyl-CoA + Acetyl-CoA. Hexanoyl-CoA + Acetyl-CoA <=> CoA + 3-Oxooctanoyl-CoA (R04747, EC 2.3.1.16). Catalysed by acetyl-CoA acyltransferase: MINS_08400, MINS_00300, fadA6, MINS_30960, MINS_35890, ltp1.
21) Hexanoyl-CoA => trans-Hex-2-enoyl-CoA. Hexanoyl-CoA + FAD <=> trans-Hex-2-enoyl-CoA + FADH2 (R04751, EC 1.3.3.6, 1.3.8.7, 1.3.8.8). Catalysed by acyl-CoA oxidase: MINS_32860; acyl-CoA dehydrogenase: MINS_02440, fadE2, MINS_18460, acd, MINS_35150, MINS_35880, MINS_35910, MINS_39850; long-chain-acyl-CoA dehydrogenase: MINS_02330, fadE20.
22) trans-Hex-2-enoyl-CoA <=> (S)-Hydroxyhexanoyl-CoA. (S)-Hydroxyhexanoyl-CoA <=> trans-Hex-2-enoyl-CoA + H2O (R04749, EC 4.2.1.17). Catalysed by enoyl-CoA hydratase: echA17, MINS_24510, MINS_34410, MINS_38870; 3-hydroxyacyl-CoA dehydrogenase / enoyl-CoA hydratase / 3-hydroxybutyryl-CoA epimerase: MINS_40870.
23) (S)-Hydroxyhexanoyl-CoA <=> 3-Oxohexanoyl-CoA. (S)-Hydroxyhexanoyl-CoA + NAD+ <=> 3-Oxohexanoyl-CoA + NADH + H+ (R04748, EC 1.1.1.35). Catalysed by 3-hydroxyacyl-CoA dehydrogenase / enoyl-CoA hydratase / 3-hydroxybutyryl-CoA epimerase: MINS_40870.
24) 3-Oxohexanoyl-CoA <=> Butanoyl-CoA + Acetyl-CoA. Acetyl-CoA + Butanoyl-CoA <=> CoA + 3-Oxohexanoyl-CoA (R01177, EC 2.3.1.16, 2.3.1.9). Catalysed by acetyl-CoA C-acetyltransferase: MINS_00060, MINS_02550, MINS_06290, MINS_08400, MINS_08560, MINS_27010, MINS_36310, MINS_38790, MINS_40010, MINS_40880, MINS_42060, MINS_42300, MINS_43110, MINS_00300, fadA6; acetyl-CoA acyltransferase: MINS_08400, MINS_00300, fadA6, MINS_30960, MINS_35890, ltp1.
25) Butanoyl-CoA => Crotonoyl-CoA. Butanoyl-CoA + FAD <=> FADH2 + Crotonoyl-CoA (R01175, EC 1.3.3.6, 1.3.8.7). Catalysed by acyl-CoA oxidase: MINS_32860; acyl-CoA dehydrogenase: MINS_02440, fadE2, MINS_18460, acd, MINS_35150, MINS_35880, MINS_35910, MINS_39850.
26) Crotonoyl-CoA <=> (S)-3-Hydroxybutanoyl-CoA. (S)-3-Hydroxybutanoyl-CoA <=> Crotonoyl-CoA + H2O (R03026, EC 4.2.1.17). Catalysed by enoyl-CoA hydratase: echA17, MINS_24510, MINS_34410, MINS_38870; 3-hydroxyacyl-CoA dehydrogenase / enoyl-CoA hydratase / 3-hydroxybutyryl-CoA epimerase: MINS_40870.
27) (S)-3-Hydroxybutanoyl-CoA <=> Acetoacetyl-CoA. (S)-3-Hydroxybutanoyl-CoA + NAD+ <=> Acetoacetyl-CoA + NADH + H+ (R01975, EC 1.1.1.35). Catalysed by 3-hydroxyacyl-CoA dehydrogenase / enoyl-CoA hydratase / 3-hydroxybutyryl-CoA epimerase: MINS_40870.
28) Acetoacetyl-CoA <=> Acetyl-CoA. 2 Acetyl-CoA <=> CoA + Acetoacetyl-CoA (R00238, EC 2.3.1.16, 2.3.1.9). Catalysed by acetyl-CoA C-acetyltransferase: MINS_00060, MINS_02550, MINS_06290, MINS_08400, MINS_08560, MINS_27010, MINS_36310, MINS_38790, MINS_40010, MINS_40880, MINS_42060, MINS_42300, MINS_43110, MINS_00300, fadA6; acetyl-CoA acyltransferase: MINS_08400, MINS_00300, fadA6, MINS_30960, MINS_35890, ltp1.

Further reactions
Hexadecanoic acid <=> Palmitoyl-CoA. ATP + Hexadecanoic acid + CoA <=> AMP + Palmitoyl-CoA + Diphosphate (R01280, EC 6.2.1.3). Catalysed by long-chain-fatty-acid---CoA ligase: MINS_04440, fadD (MINS_17630), fadD15 (MINS_31370), MINS_41600, MINS_42330.
(S)-3-Hydroxybutanoyl-CoA <=> (R)-3-Hydroxybutanoyl-CoA (R03276, EC 5.1.2.3). Catalysed by 3-hydroxyacyl-CoA dehydrogenase / enoyl-CoA hydratase / 3-hydroxybutyryl-CoA epimerase: MINS_40870.
Acyl-carrier protein + Long-chain fatty acid <=> Long-chain acyl-[acyl-carrier protein]. ATP + Long-chain fatty acid + Acyl-carrier protein <=> AMP + Diphosphate + Long-chain acyl-[acyl-carrier protein] (R01406, EC 6.2.1.20). Catalysed by long-chain-fatty-acid--[acyl-carrier-protein] ligase: MINS_15080.
Primary alcohol <=> Aldehyde. Primary alcohol + NAD+ <=> Aldehyde + NADH + H+ (R00623, EC 1.1.1.1). Catalysed by S-(hydroxymethyl)glutathione dehydrogenase / alcohol dehydrogenase: MINS_26960, MINS_42590; alcohol dehydrogenase, propanol-preferring: adhA (MINS_28050).
Aldehyde <=> Fatty acid. Aldehyde + NAD+ + H2O <=> Fatty acid + NADH + H+ (R00631, EC 1.2.1.3). Catalysed by aldehyde dehydrogenase (NAD+): MINS_07460, MINS_08420, MINS_17570, MINS_18110, aldA_1 (MINS_19460), MINS_27130, aldA_2 (MINS_28740), MINS_35560, MINS_35620, MINS_42100, MINS_42520.
Fatty acid => omega-Hydroxy fatty acid. Fatty acid + Oxygen + 2 Reduced rubredoxin + 2 H+ <=> omega-Hydroxy fatty acid + 2 Oxidized rubredoxin + H2O (R01347, EC 1.14.15.3). Catalysed by alkane 1-monooxygenase: MINS_16060.
Fatty acid => alpha-Hydroxy fatty acid. [Reduced NADPH---hemoprotein reductase] + Fatty acid + Oxygen <=> alpha-Hydroxy fatty acid + [Oxidized NADPH---hemoprotein reductase] + H2O (R04121, EC 1.14.14.1). Catalysed by cytochrome P450 / NADPH-cytochrome P450 reductase: cypD (MINS_17710).
Oxidized rubredoxin => Reduced rubredoxin. 2 Reduced rubredoxin + NAD+ + H+ <=> 2 Oxidized rubredoxin + NADH (R02000, EC 1.18.1.3). Catalysed by 3-phenylpropionate/trans-cinnamate dioxygenase ferredoxin reductase component: MINS_02200, MINS_28990.
Reduced rubredoxin + Alkane => Primary alcohol + Oxidized rubredoxin. Alkane + 2 Reduced rubredoxin + Oxygen + 2 H+ <=> 2 Oxidized rubredoxin + Primary alcohol + H2O (R02281, EC 1.14.15.3). Catalysed by alkane 1-monooxygenase: MINS_16060.

Modules complete in this genome
beta-Oxidation, acyl-CoA synthesis (M00086)
beta-Oxidation (M00087)
